A KEGG organism pathway
Organism: Arachidicoccus soli (Prokaryotes > Bacteria > Bacteroidota > Arachidicoccus)
Genes are placed on KEGG's reference pathway by orthology. The organism may not use every step.

[Genes]
  D6B99_08060: peptidylprolyl isomerase [K03767; EC 5.2.1.8]

The pathway described above: Viral life cycle - HIV-1 - Arachidicoccus soli
KEGG pathway ark03250
Class: Genetic Information Processing > Information processing in viruses
